Sucrose biosynthesis in Handroanthus impetiginosus

Class: Glycan biosynthesis. Proteins placed by automatic annotation (unreviewed entries).

Sub-pathway: sucrose from D-fructose 6-phosphate and UDP-alpha-D-glucose
Step 1 of 2: sucrose-phosphate synthase (EC 2.4.1.14). Genes: CDL12_24789 (A0A2G9GBM2), CDL12_21532 (A0A2G9GKZ3), CDL12_15782 (A0A2G9H294), CDL12_09392 (A0A2G9HK91), CDL12_08251 (A0A2G9HNI8), CDL12_03265 (A0A2G9I2N3)
  beta-D-fructose 6-phosphate + UDP-alpha-D-glucose = sucrose 6(F)-phosphate + UDP + H(+) [RHEA:22172]
Step 2 of 2: sucrose-phosphate phosphatase (EC 3.1.3.24). Genes: CDL12_18600 (A0A2G9GU52)
  sucrose 6(F)-phosphate + H2O = sucrose + phosphate [RHEA:19289]
